Organism: Sequoiadendron giganteum
Source: MapMan bin assignment (PLAZA 5.0)

Genes assigned to this bin (1):
- SEGI_06911

MapMan bin: Phytohormone action > strigolactone > biosynthesis > carotenoid isomerase (DWARF27)
Identifier: 11.9.1.1
Parent bin: Phytohormone action > strigolactone > biosynthesis
